Polyprenyl Metabolism in Cellulomonas iranensis NBRC 101100 JCM 18110
Subsystem of EMBL GEMs Cellulomonas iranensis NBRC 101100 JCM 18110, a genome-scale metabolic model of Cellulomonas iranensis NBRC 101100 JCM 18110. It holds 5 reactions and 2 genes.
The model file names no subsystems; reactions are grouped by the subsystem or pathway that their identifiers have in BiGG, VMH, KEGG or MetaCyc, so a group may be only a fragment of its pathway.

1. DCPDPS
   Farnesyl diphosphate + 7 Isopentenyl diphosphate -> 7 Diphosphate + (E,E,E,E,E,E,E,Z,Z) Decaprenyl diphosphate  (cytosol)

2. UDPDPS2
   Isopentenyl diphosphate + (E,E,E,E,E,E,E,Z,Z) Decaprenyl diphosphate -> Diphosphate + Undecaprenyl diphosphate  (cytosol)
   Genes: WP_070318681.1

3. Decaprenyl synthase (DPPS), EC 2.5.1.91
   Farnesyl diphosphate + 7 Isopentenyl diphosphate -> 7 Diphosphate + All trans Decaprenyl diphosphate  (cytosol)

4. Undecaprenyl-diphosphate synthase (UDPDPS)
   Isopentenyl diphosphate + All trans Decaprenyl diphosphate -> Diphosphate + Undecaprenyl diphosphate  (cytosol)
   Genes: WP_070318681.1

5. 2C-methyl-D-erythritol 2,4 cyclodiphosphate dehydratase (MECDPDH)
   2-C-methyl-D-erythritol 2,4-cyclodiphosphate + H+ -> 1-hydroxy-2-methyl-2-(E)-butenyl 4-diphosphate + H2O  (cytosol)
   Genes: WP_046528114.1

Genes: WP_046528114.1, WP_070318681.1